Dual incision in TC-NER

Organism: Schizosaccharomyces pombe
Source: Reactome R-SPO-6782135

Inferred computationally, by protein orthology, from the curated human pathway; names of forms and residue numbers follow that pathway's proteins.

PMID: 16246722, 8078911, 24402227, 19023283, 11904382, 19279666, 23906714

Part of: Transcription-Coupled Nucleotide Excision Repair (TC-NER)

Steps in order:

(1) Binding of ERCC1:ERCC4 (ERCC1:XPF) to pre-incision complex in TC-NER
TC-NER pre-incision complex:Open bubble damaged DNA template:RPA:ERCC5:trimmed nascent mRNA + ERCC1:ERCC4 => TC-NER incision complex
Location: nucleoplasm
Where:
  TC-NER pre-incision complex:Open bubble damaged DNA template:RPA:ERCC5:trimmed nascent mRNA = complex of RPA heterotrimer, ERCC5 (rad13), TC-NER pre-incision complex:Open bubble damaged DNA template:trimmed nascent mRNA
  RPA heterotrimer = complex of ssb2(1-270), Ghost homologue of RPA1, ssb3
  TC-NER pre-incision complex:Open bubble damaged DNA template:trimmed nascent mRNA = complex of XPA (rhp14), Homologues of TCEA1, Ubiquitinated,hyperphosphorylated RNA Pol II:Open bubble damaged DNA template:nascent mRNA hybrid:TFIIH:ERCC6:ERCC8:DDB1:CUL4:RBX1, XAB2 complex, UVSSA:USP7
  Homologues of TCEA1 = any of TCEA1 (tfs1), bye1
  Ubiquitinated,hyperphosphorylated RNA Pol II:Open bubble damaged DNA template:nascent mRNA hybrid:TFIIH:ERCC6:ERCC8:DDB1:CUL4:RBX1 = complex of ERCC8:DDB1:CUL4:RBX1, Ubiquitinated,hyperphosphorylated RNA Pol II:Open bubble damaged DNA template:nascent mRNA hybrid:TFIIH:ERCC6
  ERCC8:DDB1:CUL4:RBX1 = complex of pcu4, ckn1, RBX1, DDB1
  Ubiquitinated,hyperphosphorylated RNA Pol II:Open bubble damaged DNA template:nascent mRNA hybrid:TFIIH:ERCC6 = complex of Ubiquitinated,hyperphosphorylated RNA Pol II:Open bubble damaged DNA template:nascent mRNA hybrid:TFIIH, ERCC6 (rhp26)
  Ubiquitinated,hyperphosphorylated RNA Pol II:Open bubble damaged DNA template:nascent mRNA hybrid:TFIIH = complex of Open bubble damaged DNA template:trimmed nascent mRNA, Ubiquitinated RNA Polymerase II holoenzyme complex (hyperphosphorylated), TFIIH
  Ubiquitinated RNA Polymerase II holoenzyme complex (hyperphosphorylated) = complex of rpb8, rpb4, POLR2I (rpb9), POLR2L (rpb10), POLR2K (rpc10), rpb5, Ghost homologue of Ub, rpb6, rpb3, rpb7, phospho-Ub,p-S2,S5(CTD)-POLR2A (rpb1), rpb11, POLR2B (rpb2)
  phospho-Ub,p-S2,S5(CTD)-POLR2A (rpb1): with O-phospho-L-serine at 1843, O-phospho-L-serine at 1847, ubiquitinylated lysine, O-phospho-L-serine at 1850, O-phospho-L-serine at 1857, O-phospho-L-serine at 1861, O-phospho-L-serine at 1864, O-phospho-L-serine at 1868, O-phospho-L-serine at 1871, O-phospho-L-serine at 1875, O-phospho-L-serine at 1878, O-phospho-L-serine at 1882, O-phospho-L-serine at 1889, O-phospho-L-serine at 1892, O-phospho-L-serine at 1896, O-phospho-L-serine at 1899, O-phospho-L-serine at 1906, O-phospho-L-serine at 1910, O-phospho-L-serine at 1913, O-phospho-L-serine at 1917, O-phospho-L-serine at 1920, O-phospho-L-serine at 1924, O-phospho-L-serine at 1927, O-phospho-L-serine at 1931, O-phospho-L-serine at 1934
  TFIIH = complex of ERCC3 (ptr8), tfb4, tfb1, tfb5, ssl1, CAK, ERCC2 (rad15), tfb2
  CAK = complex of mcs2, pmh1, CDK7 (crk1)
  XAB2 complex = complex of cwf3, cwf11, cwf12, Ghost homologue of ZNF830, prp19, wis2(1-301)
  UVSSA:USP7 = complex of ubp5, Ghost homologue of UVSSA
  ERCC1:ERCC4 = complex of swi10, rad16
  TC-NER incision complex = complex of TC-NER pre-incision complex:Open bubble damaged DNA template:RPA:ERCC5:trimmed nascent mRNA, ERCC1:ERCC4
PMID: 17948053, 14517266, 19940136
Next: step 2

(2) 5' incision of damaged DNA strand by ERCC1:ERCC4 in TC-NER
TC-NER incision complex => TC-NER incision complex:5'-incised damaged DNA:trimmed nascent mRNA
Location: nucleoplasm
Catalysed by: TC-NER incision complex, DNA endonuclease activity (active unit: ERCC1:ERCC4)
Where:
  TC-NER incision complex:5'-incised damaged DNA:trimmed nascent mRNA = complex of 5'-incised damaged DNA:trimmed nascent mRNA, RPA heterotrimer, XPA (rhp14), Homologues of TCEA1, ERCC1:ERCC4, ERCC6 (rhp26), ERCC8:DDB1:CUL4:RBX1, Ubiquitinated RNA Polymerase II holoenzyme complex (hyperphosphorylated), ERCC5 (rad13), XAB2 complex, TFIIH, UVSSA:USP7
PMID: 19279666
Next: step 3

(3) DNA polymerases delta, epsilon or kappa bind the TC-NER site
RFC Heteropentamer + TC-NER incision complex:5'-incised damaged DNA:trimmed nascent mRNA + POLD,POLE,POLK + PCNA homotrimer => TC-NER incision complex: 5'-incised damaged DNA:trimmed nascent mRNA:(PCNA:POLD,POLE), (MonoUb:K164-PCNA:POLK):RPA:RFC
Location: nucleoplasm
Where:
  RFC Heteropentamer = complex of RFC2 (rfc4), RFC4 (rfc2), RFC1, RFC5 (rfc3), rfc5
  POLD,POLE,POLK = any of POLD,POLE, POLK (mug40)
  POLD,POLE = any of DNA Polymerase delta tetramer, DNA polymerase epsilon
  DNA Polymerase delta tetramer = complex of cdm1, cdc1, POLD1 (pol3), cdc27
  DNA polymerase epsilon = complex of dpb4, dpb3, dpb2, POLE (pol2)
  PCNA homotrimer = complex of 3 pcn1
  TC-NER incision complex: 5'-incised damaged DNA:trimmed nascent mRNA:(PCNA:POLD,POLE), (MonoUb:K164-PCNA:POLK):RPA:RFC = complex of 5'-incised damaged DNA:trimmed nascent mRNA, XPA (rhp14), Homologues of TCEA1, ERCC1:ERCC4, ERCC6 (rhp26), ERCC8:DDB1:CUL4:RBX1, Ubiquitinated RNA Polymerase II holoenzyme complex (hyperphosphorylated), ERCC5 (rad13), (PCNA:POLD,POLE), (MonoUb:K164-PCNA:POLK):RPA:RFC, TFIIH, XAB2 complex, UVSSA:USP7
  (PCNA:POLD,POLE), (MonoUb:K164-PCNA:POLK):RPA:RFC = complex of RPA heterotrimer, RFC Heteropentamer, PCNA:POLD,POLE
  PCNA:POLD,POLE = complex of POLD,POLE, PCNA homotrimer
PMID: 19279666, 18079701
Next: step 4

(4) 3' incision by ERCC5 (XPG) in TC-NER
TC-NER incision complex: 5'-incised damaged DNA:trimmed nascent mRNA:(PCNA:POLD,POLE), (MonoUb:K164-PCNA:POLK):RPA:RFC => XPA (rhp14) + ERCC1:ERCC4 + ERCC5 (rad13) + TC-NER post-incision complex:incised DNA without lesion:trimmed nascent mRNA:PCNA:(PCNA:POLD,POLE),(MonoUb:K164-PCNA:POLK):RPA:RFC
Location: nucleoplasm
Catalysed by: TC-NER incision complex: 5'-incised damaged DNA:trimmed nascent mRNA:(PCNA:POLD,POLE), (MonoUb:K164-PCNA:POLK):RPA:RFC, DNA endonuclease activity (active unit: ERCC5 (rad13))
Where:
  TC-NER post-incision complex:incised DNA without lesion:trimmed nascent mRNA:PCNA:(PCNA:POLD,POLE),(MonoUb:K164-PCNA:POLK):RPA:RFC = complex of incised DNA without lesion:trimmed nascent mRNA, Homologues of TCEA1, ERCC6 (rhp26), ERCC8:DDB1:CUL4:RBX1, Ubiquitinated RNA Polymerase II holoenzyme complex (hyperphosphorylated), (PCNA:POLD,POLE), (MonoUb:K164-PCNA:POLK):RPA:RFC, XAB2 complex, TFIIH, UVSSA:USP7
PMID: 21282463, 19279666
Leads on, in another pathway, to: Repair DNA synthesis of ~27-30 bases long patch by POLD, POLE or POLK in TC-NER (in Gap-filling DNA repair synthesis and ligation in TC-NER)

(5) ERCC2-facilitated RNA Pol II backtracking in TC-NER
ATP + TC-NER pre-incision complex => ADP + TC-NER pre-incision complex:Partially open bubble damaged DNA template:trimmed nascent mRNA + Pi
Location: nucleoplasm
Catalysed by: TC-NER pre-incision complex, 5'-3' DNA helicase activity (active unit: ERCC2 (rad15)) (EC 5.6.2.3)
Where:
  TC-NER pre-incision complex = complex of XPA (rhp14), Homologues of TCEA1, Ubiquitinated,hyperphosphorylated RNA Pol II:Damaged DNA template:nascent mRNA hybrid:TFIIH:ERCC6:ERCC8:DDB1:CUL4:RBX1, XAB2 complex, UVSSA:USP7
  Ubiquitinated,hyperphosphorylated RNA Pol II:Damaged DNA template:nascent mRNA hybrid:TFIIH:ERCC6:ERCC8:DDB1:CUL4:RBX1 = complex of ERCC8:DDB1:CUL4:RBX1, Ubiquitinated,hyperphosphorylated RNA Pol II:Damaged DNA template:nascent mRNA hybrid:TFIIH:ERCC6
  Ubiquitinated,hyperphosphorylated RNA Pol II:Damaged DNA template:nascent mRNA hybrid:TFIIH:ERCC6 = complex of Ubiquitinated,hyperphosphorylated RNA Pol II:Damaged DNA template:nascent mRNA hybrid:TFIIH, ERCC6 (rhp26)
  Ubiquitinated,hyperphosphorylated RNA Pol II:Damaged DNA template:nascent mRNA hybrid:TFIIH = complex of damaged DNA substrate:nascent mRNA hybrid, Ubiquitinated RNA Polymerase II holoenzyme complex (hyperphosphorylated), TFIIH
  TC-NER pre-incision complex:Partially open bubble damaged DNA template:trimmed nascent mRNA = complex of XPA (rhp14), Ubiquitinated,hyperphosphorylated RNA Pol II:Partially open bubble damaged DNA template:nascent mRNA hybrid:TFIIH:ERCC6:ERCC8:DDB1:CUL4:RBX1, Homologues of TCEA1, XAB2 complex, UVSSA:USP7
  Ubiquitinated,hyperphosphorylated RNA Pol II:Partially open bubble damaged DNA template:nascent mRNA hybrid:TFIIH:ERCC6:ERCC8:DDB1:CUL4:RBX1 = complex of Ubiquitinated,hyperphosphorylated RNA Pol II:Partially open bubble damaged DNA template:nascent mRNA hybrid:TFIIH:ERCC6, ERCC8:DDB1:CUL4:RBX1
  Ubiquitinated,hyperphosphorylated RNA Pol II:Partially open bubble damaged DNA template:nascent mRNA hybrid:TFIIH:ERCC6 = complex of Ubiquitinated,hyperphosphorylated RNA Pol II:Open bubble damaged DNA template:nascent mRNA hybrid:TFIIH, ERCC6 (rhp26)
PMID: 16246722, 8078911, 24402227, 22081108, 17466626
Next: step 6

(6) ERCC3-facilitated RNA Pol II backtracking in TC-NER
TC-NER pre-incision complex:Partially open bubble damaged DNA template:trimmed nascent mRNA + ATP => ADP + Pi + TC-NER pre-incision complex:Open bubble damaged DNA template:trimmed nascent mRNA
Location: nucleoplasm
Catalysed by: TC-NER pre-incision complex:Partially open bubble damaged DNA template:trimmed nascent mRNA, 3'-5' DNA helicase activity (active unit: ERCC3 (ptr8)) (EC 5.6.2.4)
PMID: 16246722, 8078911, 24402227, 22081108, 17466626

Participating genes (56): bye1, cdc1, cdc27, cdm1, ckn1, crk1, cwf11, cwf12, cwf3, ddb1, dpb2, dpb3, dpb4, mcs2, mug40, pcn1, pcu4, pmh1, pol2, pol3, prp19, ptr8, rad13, rad15, rad16, rbx1, rfc1, rfc2, rfc3, rfc4, rfc5, rhp14, rhp26, rpb1, rpb10, rpb11, rpb2, rpb3, rpb4, rpb5, rpb6, rpb7, rpb8, rpb9, rpc10, ssb2, ssb3, ssl1, swi10, tfb1, tfb2, tfb4, tfb5, tfs1, ubp5, wis2